AGORA2 Bacteroides thetaiotaomicron ERR1022331: Vitamin B2 metabolism
Organism: Bacteroides thetaiotaomicron ERR1022331
12 reactions and 12 genes.

1. 3,4-Dihydroxy-2-butanone-4-phosphate synthase, EC 4.1.99.12
   D-ribulose 5-phosphate(2-) → 3,4-dihydroxy-2-butanone 4-phosphate + Formate + H+  (cytosol)
   Genes: ERR1022331.contigs.RAST.CDS.910 and ERR1022331.contigs.RAST.CDS.910

2. riboflavin synthase, EC 2.5.1.9
   4-(1-D-Ribitylamino)-5-aminouracil + 3,4-dihydroxy-2-butanone 4-phosphate → 6,7-Dimethyl-8-(1-D-ribityl)lumazine + 2 H2O + phosphate  (cytosol)
   Genes: ERR1022331.contigs.RAST.CDS.2981

3. riboflavin synthase, EC 2.5.1.9
   2 6,7-Dimethyl-8-(1-D-ribityl)lumazine → 4-(1-D-Ribitylamino)-5-aminouracil + Riboflavin  (cytosol)
   Genes: ERR1022331.contigs.RAST.CDS.630

4. Riboflavin Kinase, EC 2.7.1.26
   ATP + Riboflavin → ADP + FMN + H+  (cytosol)
   Genes: ERR1022331.contigs.RAST.CDS.1188 and ERR1022331.contigs.RAST.CDS.1188

5. FMN Adenylyltransferase, EC 2.7.7.2
   ATP + FMN + H+ → FAD + Diphosphate  (cytosol)
   Genes: ERR1022331.contigs.RAST.CDS.1188 and ERR1022331.contigs.RAST.CDS.1188

6. Ferroxidase, EC 1.16.3.1
   4 Fe2+ + 4 H+ + O2 → 4 Fe3+ + 2 H2O  (cytosol)
   Genes: ERR1022331.contigs.RAST.CDS.4381

7. GTP cyclohydrolase II, EC 3.5.4.25
   GTP + 3 H2O → 2,5-Diamino-6-hydroxy-4-(5-phosphoribosylamino)-pyrimidine + Formate + 2 H+ + Diphosphate  (cytosol)
   Genes: ERR1022331.contigs.RAST.CDS.910

8. diaminohydroxyphosphoribosylaminopyrimidine deaminase, EC 3.5.4.26
   2,5-Diamino-6-hydroxy-4-(5-phosphoribosylamino)-pyrimidine + H2O + H+ → 5-Amino-6-(5-phosphoribosylamino)uracil + Ammonium  (cytosol)
   Genes: ERR1022331.contigs.RAST.CDS.1605 and ERR1022331.contigs.RAST.CDS.1605

9. 5-amino-6-(5-phosphoribosylamino)uracil reductase, EC 1.1.1.193
   5-Amino-6-(5-phosphoribosylamino)uracil + H+ + NADPH → 5-Amino-6-(5-phosphoribitylamino)uracil + NADP+  (cytosol)
   Genes: ERR1022331.contigs.RAST.CDS.1605

10. pyrimidine phosphatase, EC 3.1.3.-
   5-Amino-6-(5-phosphoribitylamino)uracil + H2O → 4-(1-D-Ribitylamino)-5-aminouracil + phosphate  (cytosol)

11. GTP diphosphokinase, EC 2.7.6.5
   ATP + GTP → AMP + Guanosine 3-diphosphate 5-triphosphate + H+  (cytosol)
   Genes: ERR1022331.contigs.RAST.CDS.1946 or ERR1022331.contigs.RAST.CDS.4157 or ERR1022331.contigs.RAST.CDS.3770

12. 5-Nucleotidase (dTMP), EC 3.1.3.35, 3.1.3.5, 3.1.3.89
   H2O + NMN → phosphate + N-Ribosylnicotinamide  (cytosol)
   Genes: ERR1022331.contigs.RAST.CDS.1125 or ERR1022331.contigs.RAST.CDS.2577 or ERR1022331.contigs.RAST.CDS.1126

Genes: ERR1022331.contigs.RAST.CDS.1605, ERR1022331.contigs.RAST.CDS.910, ERR1022331.contigs.RAST.CDS.4381, ERR1022331.contigs.RAST.CDS.1188, ERR1022331.contigs.RAST.CDS.1946, ERR1022331.contigs.RAST.CDS.4157, ERR1022331.contigs.RAST.CDS.3770, ERR1022331.contigs.RAST.CDS.1125, ERR1022331.contigs.RAST.CDS.2577, ERR1022331.contigs.RAST.CDS.1126, ERR1022331.contigs.RAST.CDS.2981, ERR1022331.contigs.RAST.CDS.630